Alpha-ribazole biosynthesis in Vibrio nigripulchritudo

Class: Nucleoside biosynthesis. Proteins placed by automatic annotation (unreviewed entries).

Sub-pathway: alpha-ribazole from 5,6-dimethylbenzimidazole
Step 1 of 2: nicotinate-nucleotide--dimethylbenzimidazole phosphoribosyltransferase (EC 2.4.2.21). Genes: cobT (VIBNI_A1492, U4KF40)
  5,6-dimethylbenzimidazole + nicotinate beta-D-ribonucleotide = alpha-ribazole 5'-phosphate + nicotinate + H(+) [RHEA:11196]
